Carbohydrate-active enzymes of one genome, by CAZy family (locus or protein name [GenBank protein]).
Glycoside Hydrolases (GH) in 50 proteins; GlycosylTransferases (GT) in 42 proteins; Carbohydrate Esterases (CE) in 6 proteins; Carbohydrate-Binding Modules (CBM) in 8 proteins

GH1
  FNJ83_18570 [QDM71942.1]
  FNJ83_17535 [QDM71748.1]
GH2
  FNJ83_03495 [QDM69189.1]
  FNJ83_11065 (UidA) [QDM70570.1]
  FNJ83_19995 (EbgA) [QDM72192.1]
GH3
  FNJ83_14780 (BglX) [QDM71238.1]
  FNJ83_07840 (NagZ) [QDM69989.1]
GH4
  FNJ83_25475 (MelA) [QDM73190.1]
  FNJ83_23240 [QDM72796.1]
  FNJ83_11670 [QDM70682.1]
GH8
  FNJ83_22380 (BcsZ) [QDM72639.1]
GH13
  FNJ83_22610 (MalS) [QDM72681.1]
  FNJ83_12985 (AmyA) [QDM70922.1]
  FNJ83_00345 (TreC) [QDM68635.1]
GH23
  FNJ83_01440 (SltY) [QDM68822.1]
  FNJ83_18950 (MltC) [QDM73396.1]
  FNJ83_16815 (MltF) [QDM71624.1]
  FNJ83_08920 (EmtA) [QDM70190.1]
GH23+CBM50+CBM50
  FNJ83_02560 (MltD) [QDM69026.1]
GH24
  FNJ83_12510 [QDM70839.1]
  FNJ83_08100 [QDM70037.1]
  FNJ83_10740 [QDM70511.1]
  FNJ83_04610 [QDM69397.1]
  FNJ83_13340 [QDM70986.1]
  FNJ83_08535 [QDM70118.1]
GH25
  FNJ83_14625 [QDM71208.1]
GH31
  FNJ83_06450 [QDM69730.1]
  FNJ83_24240 (YihQ) [QDM72966.1]
GH32
  FNJ83_15880 [QDM71448.1]
GH37
  FNJ83_22295 (TreF) [QDM72623.1]
  FNJ83_08970 [QDM70199.1]
GH63
  FNJ83_20015 [QDM72196.1]
GH73
  FNJ83_07700 (FlgJ) [QDM69963.1]
GH77
  FNJ83_21570 (MalQ) [QDM72490.1]
GH102
  FNJ83_18030 (MltA) [QDM71843.1]
GH103
  FNJ83_17460 (MltB) [QDM71733.1]
GH104
  FNJ83_06040 [QDM69653.1]
  FNJ83_14455 [QDM71175.1]
GH127
  FNJ83_22685 [QDM72696.1]
GH186
  FNJ83_07540 (MdoG) [QDM73304.1]
  FNJ83_09870 [QDM70357.1]
GHnc
  FNJ83_18255 [QDM71883.1]
  FNJ83_27050 [QDM73669.1]
  FNJ83_13680 [QDM71040.1]
  FNJ83_25870 [QDM73455.1]
  FNJ83_22605 [QDM72680.1]
  FNJ83_07790 (YceG) [QDM69980.1]
GT2
  FNJ83_03575 [QDM69203.1]
  FNJ83_14185 (WcaE) [QDM71129.1]
  FNJ83_22835 (WaaH) [QDM72725.1]
  FNJ83_15405 (ArnC) [QDM71355.1]
  FNJ83_21945 [QDM72562.1]
  FNJ83_07545 (MdoH) [QDM69935.1]
  FNJ83_14205 (WcaA) [QDM71133.1]
  FNJ83_06195 [QDM69680.1]
GT2+GT25
  FNJ83_02855 [QDM69079.1]
GT4
  FNJ83_14160 (WcaI) [QDM71125.1]
  FNJ83_22900 [QDM72738.1]
  FNJ83_14195 (WcaC) [QDM71131.1]
  FNJ83_14130 (WcaL) [QDM71119.1]
  FNJ83_14110 [QDM71115.1]
  FNJ83_14115 [QDM71116.1]
  FNJ83_22875 [QDM72733.1]
GT5
  FNJ83_21675 (GlgA) [QDM72509.1]
GT8
  FNJ83_22880 [QDM72734.1]
  FNJ83_22890 (WaaO) [QDM72736.1]
GT9
  FNJ83_22865 (RfaC) [QDM72731.1]
  FNJ83_22860 (RfaF) [QDM72730.1]
  FNJ83_22905 (RfaQ) [QDM72739.1]
GT19
  FNJ83_02410 (LpxB) [QDM69002.1]
GT20
  FNJ83_12820 (OtsA) [QDM70895.1]
GT26
  FNJ83_23810 (RffM) [QDM72895.1]
GT28
  FNJ83_01960 (MurG) [QDM68917.1]
GT30
  FNJ83_22910 [QDM72740.1]
GT35
  FNJ83_21575 (MalP) [QDM72491.1]
  FNJ83_21670 [QDM72508.1]
GT51
  FNJ83_02250 (MrcB) [QDM68971.1]
  FNJ83_16620 (PbpC) [QDM71586.1]
  FNJ83_20650 (MtgA) [QDM72317.1]
  FNJ83_21470 (MrcA) [QDM72470.1]
GT56
  FNJ83_23800 (RffT) [QDM72893.1]
GT83
  FNJ83_15420 (ArnT) [QDM71358.1]
GT107+GT107
  FNJ83_19500 [QDM72101.1]
GT119
  FNJ83_05195 (MrdB) [QDM69510.1]
  FNJ83_01955 (FtsW) [QDM68916.1]
GT120
  FNJ83_23805 (WzyE) [QDM72894.1]
GT121
  FNJ83_22870 (RfaL) [QDM72732.1]
GTnc
  FNJ83_04785 (NrfB) [QDM69431.1]
CE8
  FNJ83_05905 [QDM69629.1]
CE9
  FNJ83_20290 (NagA) [QDM72250.1]
  FNJ83_05390 (NagA) [QDM69540.1]
CE11
  FNJ83_01990 (LpxC) [QDM68923.1]
CEnc
  FNJ83_11665 (ChbG) [QDM70681.1]
  FNJ83_00930 [QDM68728.1]
CBM34+GH13
  FNJ83_03770 (MalZ) [QDM69240.1]
CBM48+GH13
  FNJ83_21685 (GlgX) [QDM72511.1]
  FNJ83_21690 (GlgB) [QDM72512.1]
CBM50
  FNJ83_17665 (NlpD) [QDM71774.1]
  FNJ83_18380 [QDM71906.1]
  FNJ83_17270 (KbP) [QDM71700.1]
  FNJ83_12320 (MepM) [QDM70802.1]

Name of this entry: Escherichia coli 69.